Carubv10027677m.g targets
Capsella rubella, PlantRegMap

Method: promoter scan with the factor's binding motif, no further support

Genes with the motif in their promoter (1269):
Carubv10006886m.g, Carubv10012725m.g, Carubv10002775m.g, Carubv10021782m.g, Carubv10016476m.g, Carubv10004458m.g, Carubv10004479m.g, Carubv10019110m.g, Carubv10027360m.g, Carubv10018580m.g, Carubv10014912m.g, Carubv10007855m.g, Carubv10009047m.g, Carubv10003001m.g, Carubv10007048m.g, Carubv10025065m.g, Carubv10024487m.g, Carubv10027552m.g, Carubv10004649m.g, Carubv10010662m.g, Carubv10018303m.g, Carubv10005103m.g, Carubv10018839m.g, Carubv10011676m.g, Carubv10002302m.g,
Carubv10024145m.g, Carubv10024798m.g, Carubv10003768m.g, Carubv10010901m.g, Carubv10009654m.g, Carubv10019690m.g, Carubv10002980m.g, Carubv10023832m.g, Carubv10019355m.g, Carubv10003020m.g, Carubv10025265m.g, Carubv10003205m.g, Carubv10008939m.g, Carubv10001149m.g, Carubv10017976m.g, Carubv10017008m.g, Carubv10002312m.g, Carubv10010970m.g, Carubv10002618m.g, Carubv10015069m.g, Carubv10007705m.g, Carubv10027533m.g, Carubv10007755m.g, Carubv10021245m.g, Carubv10007678m.g,
Carubv10003710m.g, Carubv10018362m.g, Carubv10003332m.g, Carubv10022480m.g, Carubv10010944m.g, Carubv10027772m.g, Carubv10001131m.g, Carubv10024746m.g, Carubv10006224m.g, Carubv10011003m.g, Carubv10014551m.g, Carubv10009421m.g, Carubv10016276m.g, Carubv10019063m.g, Carubv10022194m.g, Carubv10003324m.g, Carubv10026590m.g, Carubv10022077m.g, Carubv10019074m.g, Carubv10008453m.g, Carubv10016134m.g, Carubv10021365m.g, Carubv10001142m.g, Carubv10002453m.g, Carubv10008127m.g,
Carubv10002297m.g, Carubv10015170m.g, Carubv10027856m.g, Carubv10021735m.g, Carubv10025196m.g, Carubv10006195m.g, Carubv10007351m.g, Carubv10023123m.g, Carubv10027136m.g, Carubv10018020m.g, Carubv10017083m.g, Carubv10015293m.g, Carubv10006691m.g, Carubv10003795m.g, Carubv10025218m.g, Carubv10000851m.g, Carubv10015564m.g, Carubv10009724m.g, Carubv10003496m.g, Carubv10014429m.g, Carubv10007782m.g, Carubv10017945m.g, Carubv10025972m.g, Carubv10018296m.g, Carubv10005515m.g,
Carubv10007119m.g, Carubv10008645m.g, Carubv10025632m.g, Carubv10023005m.g, Carubv10015825m.g, Carubv10021680m.g, Carubv10000884m.g, Carubv10007603m.g, Carubv10027066m.g, Carubv10000168m.g, Carubv10022422m.g, Carubv10001670m.g, Carubv10021995m.g, Carubv10010584m.g, Carubv10018344m.g, Carubv10008236m.g, Carubv10007450m.g, Carubv10002518m.g, Carubv10019567m.g, Carubv10019248m.g, Carubv10002564m.g, Carubv10014148m.g, Carubv10019455m.g, Carubv10026297m.g, Carubv10007331m.g,
Carubv10025834m.g, Carubv10002941m.g, Carubv10019079m.g, Carubv10022174m.g, Carubv10024693m.g, Carubv10013310m.g, Carubv10001377m.g, Carubv10015676m.g, Carubv10017406m.g, Carubv10014257m.g, Carubv10000893m.g, Carubv10027627m.g, Carubv10006030m.g, Carubv10003064m.g, Carubv10000791m.g, Carubv10012693m.g, Carubv10016003m.g, Carubv10015239m.g, Carubv10018681m.g, Carubv10020437m.g, Carubv10000508m.g, Carubv10022007m.g, Carubv10027955m.g, Carubv10005805m.g, Carubv10012101m.g,
Carubv10023406m.g, Carubv10022471m.g, Carubv10022427m.g, Carubv10017717m.g, Carubv10003673m.g, Carubv10006819m.g, Carubv10012544m.g, Carubv10015735m.g, Carubv10007214m.g, Carubv10027055m.g, Carubv10021614m.g, Carubv10024509m.g, Carubv10006862m.g, Carubv10005714m.g, Carubv10011519m.g, Carubv10014384m.g, Carubv10002816m.g, Carubv10018315m.g, Carubv10007035m.g, Carubv10023650m.g, Carubv10011992m.g, Carubv10023414m.g, Carubv10013190m.g, Carubv10022933m.g, Carubv10021438m.g,
Carubv10017364m.g, Carubv10003193m.g, Carubv10021033m.g, Carubv10015120m.g, Carubv10007727m.g, Carubv10022273m.g, Carubv10019529m.g, Carubv10002944m.g, Carubv10019047m.g, Carubv10011461m.g, Carubv10022371m.g, Carubv10022291m.g, Carubv10000074m.g, Carubv10007028m.g, Carubv10016620m.g, Carubv10005332m.g, Carubv10010355m.g, Carubv10027636m.g, Carubv10019405m.g, Carubv10020709m.g, Carubv10013371m.g, Carubv10010738m.g, Carubv10020477m.g, Carubv10016908m.g, Carubv10011890m.g,
Carubv10011709m.g, Carubv10008200m.g, Carubv10006257m.g, Carubv10012865m.g, Carubv10013600m.g, Carubv10023380m.g, Carubv10006810m.g, Carubv10012208m.g, Carubv10003918m.g, Carubv10009753m.g, Carubv10021367m.g, Carubv10006967m.g, Carubv10015187m.g, Carubv10008744m.g, Carubv10001419m.g, Carubv10026924m.g, Carubv10005242m.g, Carubv10004026m.g, Carubv10025920m.g, Carubv10025324m.g, Carubv10011579m.g, Carubv10003257m.g, Carubv10009754m.g, Carubv10022295m.g, Carubv10018874m.g,
Carubv10022132m.g, Carubv10028462m.g, Carubv10021208m.g, Carubv10010507m.g, Carubv10007245m.g, Carubv10003745m.g, Carubv10021466m.g, Carubv10021592m.g, Carubv10001432m.g, Carubv10021804m.g, Carubv10000556m.g, Carubv10010871m.g, Carubv10020547m.g, Carubv10024603m.g, Carubv10022330m.g, Carubv10019544m.g, Carubv10025703m.g, Carubv10018299m.g, Carubv10005703m.g, Carubv10014586m.g, Carubv10022037m.g, Carubv10014510m.g, Carubv10001665m.g, Carubv10012624m.g, Carubv10025979m.g,
Carubv10003668m.g, Carubv10008729m.g, Carubv10023713m.g, Carubv10002898m.g, Carubv10002081m.g, Carubv10025096m.g, Carubv10002517m.g, Carubv10010157m.g, Carubv10006972m.g, Carubv10018630m.g, Carubv10000197m.g, Carubv10013617m.g, Carubv10001981m.g, Carubv10007000m.g, Carubv10005549m.g, Carubv10003791m.g, Carubv10009675m.g, Carubv10003556m.g, Carubv10007408m.g, Carubv10001893m.g, Carubv10007285m.g, Carubv10002051m.g, Carubv10007397m.g, Carubv10024352m.g, Carubv10015092m.g,
Carubv10007362m.g, Carubv10021669m.g, Carubv10023982m.g, Carubv10011400m.g, Carubv10022959m.g, Carubv10003704m.g, Carubv10008099m.g, Carubv10023451m.g, Carubv10019796m.g, Carubv10025969m.g, Carubv10009634m.g, Carubv10024499m.g, Carubv10014635m.g, Carubv10024569m.g, Carubv10005808m.g, Carubv10002484m.g, Carubv10005074m.g, Carubv10027565m.g, Carubv10004987m.g, Carubv10027727m.g, Carubv10003475m.g, Carubv10009890m.g, Carubv10018070m.g, Carubv10019215m.g, Carubv10022088m.g,
Carubv10019187m.g, Carubv10027050m.g, Carubv10003479m.g, Carubv10027011m.g, Carubv10005244m.g, Carubv10011987m.g, Carubv10025400m.g, Carubv10023462m.g, Carubv10026215m.g, Carubv10025227m.g, Carubv10012258m.g, Carubv10011538m.g, Carubv10025547m.g, Carubv10022536m.g, Carubv10021678m.g, Carubv10018477m.g, Carubv10018443m.g, Carubv10027417m.g, Carubv10022554m.g, Carubv10014609m.g, Carubv10016042m.g, Carubv10027900m.g, Carubv10006591m.g, Carubv10027985m.g, Carubv10006629m.g,
Carubv10012383m.g, Carubv10013880m.g, Carubv10005467m.g, Carubv10002632m.g, Carubv10007784m.g, Carubv10006396m.g, Carubv10025689m.g, Carubv10015230m.g, Carubv10012644m.g, Carubv10001657m.g, Carubv10028432m.g, Carubv10015752m.g, Carubv10023572m.g, Carubv10011616m.g, Carubv10001052m.g, Carubv10016634m.g, Carubv10009816m.g, Carubv10018956m.g, Carubv10011950m.g, Carubv10008337m.g, Carubv10010028m.g, Carubv10011854m.g, Carubv10011504m.g, Carubv10019206m.g, Carubv10012420m.g,
Carubv10017977m.g, Carubv10003542m.g, Carubv10019360m.g, Carubv10019115m.g, Carubv10014490m.g, Carubv10028055m.g, Carubv10025204m.g, Carubv10003628m.g, Carubv10023780m.g, Carubv10026432m.g, Carubv10004480m.g, Carubv10022816m.g, Carubv10027587m.g, Carubv10021711m.g, Carubv10026913m.g, Carubv10025113m.g, Carubv10018183m.g, Carubv10005182m.g, Carubv10024904m.g, Carubv10022673m.g, Carubv10003280m.g, Carubv10025302m.g, Carubv10016325m.g, Carubv10001749m.g, Carubv10024531m.g,
Carubv10003828m.g, Carubv10022571m.g, Carubv10002203m.g, Carubv10028054m.g, Carubv10003278m.g, Carubv10025701m.g, Carubv10001313m.g, Carubv10007184m.g, Carubv10001335m.g, Carubv10002403m.g, Carubv10016859m.g, Carubv10021298m.g, Carubv10002982m.g, Carubv10024780m.g, Carubv10010100m.g, Carubv10019970m.g, Carubv10004580m.g, Carubv10021944m.g, Carubv10018526m.g, Carubv10004375m.g, Carubv10004293m.g, Carubv10022334m.g, Carubv10026661m.g, Carubv10000998m.g, Carubv10011397m.g,
Carubv10027653m.g, Carubv10027031m.g, Carubv10000002m.g, Carubv10012715m.g, Carubv10017457m.g, Carubv10008321m.g, Carubv10024551m.g, Carubv10003974m.g, Carubv10011737m.g, Carubv10026785m.g, Carubv10008334m.g, Carubv10004017m.g, Carubv10003437m.g, Carubv10002433m.g, Carubv10011955m.g, Carubv10026392m.g, Carubv10004336m.g, Carubv10027492m.g, Carubv10000715m.g, Carubv10011301m.g, Carubv10019696m.g, Carubv10008360m.g, Carubv10027599m.g, Carubv10007239m.g, Carubv10024536m.g,
Carubv10016466m.g, Carubv10017372m.g, Carubv10021568m.g, Carubv10021402m.g, Carubv10011598m.g, Carubv10024178m.g, Carubv10006118m.g, Carubv10006448m.g, Carubv10005546m.g, Carubv10023970m.g, Carubv10006523m.g, Carubv10015718m.g, Carubv10021143m.g, Carubv10020443m.g, Carubv10021127m.g, Carubv10028303m.g, Carubv10023142m.g, Carubv10008673m.g, Carubv10022957m.g, Carubv10006425m.g, Carubv10023400m.g, Carubv10009443m.g, Carubv10026133m.g, Carubv10002064m.g, Carubv10012497m.g,
Carubv10021387m.g, Carubv10026613m.g, Carubv10024067m.g, Carubv10003335m.g, Carubv10024826m.g, Carubv10027475m.g, Carubv10015448m.g, Carubv10012159m.g, Carubv10012394m.g, Carubv10007530m.g, Carubv10001644m.g, Carubv10025496m.g, Carubv10018654m.g, Carubv10022227m.g, Carubv10028438m.g, Carubv10027997m.g, Carubv10020683m.g, Carubv10018498m.g, Carubv10002930m.g, Carubv10019968m.g, Carubv10025656m.g, Carubv10021686m.g, Carubv10007334m.g, Carubv10013759m.g, Carubv10012014m.g,
Carubv10028441m.g, Carubv10026962m.g, Carubv10021608m.g, Carubv10021302m.g, Carubv10013778m.g, Carubv10020182m.g, Carubv10022457m.g, Carubv10001838m.g, Carubv10009120m.g, Carubv10019647m.g, Carubv10021003m.g, Carubv10018658m.g, Carubv10019465m.g, Carubv10023871m.g, Carubv10012692m.g, Carubv10006075m.g, Carubv10024644m.g, Carubv10019356m.g, Carubv10021714m.g, Carubv10003082m.g, Carubv10017065m.g, Carubv10009373m.g, Carubv10012779m.g, Carubv10020871m.g, Carubv10016422m.g,
Carubv10008122m.g, Carubv10017378m.g, Carubv10001175m.g, Carubv10024222m.g, Carubv10013351m.g, Carubv10006725m.g, Carubv10009900m.g, Carubv10022029m.g, Carubv10005744m.g, Carubv10027361m.g, Carubv10001076m.g, Carubv10019139m.g, Carubv10014688m.g, Carubv10012187m.g, Carubv10023037m.g, Carubv10023785m.g, Carubv10018317m.g, Carubv10006731m.g, Carubv10009591m.g, Carubv10015214m.g, Carubv10025100m.g, Carubv10002486m.g, Carubv10004277m.g, Carubv10012278m.g, Carubv10022210m.g,
Carubv10011913m.g, Carubv10015757m.g, Carubv10015865m.g, Carubv10012708m.g, Carubv10024413m.g, Carubv10003592m.g, Carubv10003392m.g, Carubv10021307m.g, Carubv10019008m.g, Carubv10013977m.g, Carubv10019075m.g, Carubv10018774m.g, Carubv10008260m.g, Carubv10003353m.g, Carubv10026137m.g, Carubv10025411m.g, Carubv10003053m.g, Carubv10000329m.g, Carubv10015346m.g, Carubv10000869m.g, Carubv10001705m.g, Carubv10023428m.g, Carubv10014388m.g, Carubv10009435m.g, Carubv10007635m.g,
Carubv10015066m.g, Carubv10009357m.g, Carubv10010465m.g, Carubv10027553m.g, Carubv10006615m.g, Carubv10005191m.g, Carubv10015991m.g, Carubv10022343m.g, Carubv10010493m.g, Carubv10018555m.g, Carubv10016591m.g, Carubv10013666m.g, Carubv10013252m.g, Carubv10017448m.g, Carubv10010114m.g, Carubv10012662m.g, Carubv10021128m.g, Carubv10012500m.g, Carubv10026676m.g, Carubv10003023m.g, Carubv10015212m.g, Carubv10000479m.g, Carubv10006147m.g, Carubv10023837m.g, Carubv10024704m.g,
Carubv10020220m.g, Carubv10006984m.g, Carubv10013761m.g, Carubv10005097m.g, Carubv10004780m.g, Carubv10006790m.g, Carubv10003537m.g, Carubv10021263m.g, Carubv10026899m.g, Carubv10019589m.g, Carubv10011224m.g, Carubv10001641m.g, Carubv10013805m.g, Carubv10009430m.g, Carubv10007019m.g, Carubv10000628m.g, Carubv10024211m.g, Carubv10014656m.g, Carubv10015604m.g, Carubv10018820m.g, Carubv10027954m.g, Carubv10012629m.g, Carubv10007835m.g, Carubv10001077m.g, Carubv10017143m.g,
Carubv10002363m.g, Carubv10024822m.g, Carubv10018320m.g, Carubv10023925m.g, Carubv10007198m.g, Carubv10009323m.g, Carubv10016687m.g, Carubv10010657m.g, Carubv10018388m.g, Carubv10025393m.g, Carubv10002598m.g, Carubv10007857m.g, Carubv10007876m.g, Carubv10005035m.g, Carubv10018425m.g, Carubv10000573m.g, Carubv10028689m.g, Carubv10008893m.g, Carubv10012365m.g, Carubv10025626m.g, Carubv10027461m.g, Carubv10023695m.g, Carubv10013222m.g, Carubv10011002m.g, Carubv10003827m.g,
Carubv10021190m.g, Carubv10025926m.g, Carubv10028285m.g, Carubv10025190m.g, Carubv10016819m.g, Carubv10016344m.g, Carubv10019191m.g, Carubv10002542m.g, Carubv10016430m.g, Carubv10019383m.g, Carubv10011629m.g, Carubv10027386m.g, Carubv10025435m.g, Carubv10008942m.g, Carubv10004482m.g, Carubv10007446m.g, Carubv10022155m.g, Carubv10000951m.g, Carubv10028667m.g, Carubv10018407m.g, Carubv10013038m.g, Carubv10023217m.g, Carubv10027145m.g, Carubv10019377m.g, Carubv10009192m.g,
Carubv10005839m.g, Carubv10028616m.g, Carubv10006031m.g, Carubv10011828m.g, Carubv10015672m.g, Carubv10023093m.g, Carubv10010133m.g, Carubv10010619m.g, Carubv10003813m.g, Carubv10017332m.g, Carubv10026879m.g, Carubv10007297m.g, Carubv10019093m.g, Carubv10017777m.g, Carubv10023232m.g, Carubv10003234m.g, Carubv10013499m.g, Carubv10016984m.g, Carubv10024635m.g, Carubv10013834m.g, Carubv10025309m.g, Carubv10006729m.g, Carubv10009584m.g, Carubv10007963m.g, Carubv10026991m.g,
Carubv10020726m.g, Carubv10002434m.g, Carubv10016357m.g, Carubv10001168m.g, Carubv10007188m.g, Carubv10025669m.g, Carubv10003219m.g, Carubv10024353m.g, Carubv10014966m.g, Carubv10007381m.g, Carubv10022224m.g, Carubv10011062m.g, Carubv10000170m.g, Carubv10015225m.g, Carubv10021683m.g, Carubv10017903m.g, Carubv10025477m.g, Carubv10002589m.g, Carubv10020973m.g, Carubv10022775m.g, Carubv10013524m.g, Carubv10007561m.g, Carubv10013099m.g, Carubv10004705m.g, Carubv10003199m.g,
Carubv10022666m.g, Carubv10017582m.g, Carubv10028253m.g, Carubv10015350m.g, Carubv10019597m.g, Carubv10000401m.g, Carubv10021851m.g, Carubv10020469m.g, Carubv10002474m.g, Carubv10006717m.g, Carubv10019286m.g, Carubv10002924m.g, Carubv10007015m.g, Carubv10003289m.g, Carubv10026936m.g, Carubv10003561m.g, Carubv10019368m.g, Carubv10026488m.g, Carubv10004464m.g, Carubv10013242m.g, Carubv10020665m.g, Carubv10013865m.g, Carubv10020132m.g, Carubv10026928m.g, Carubv10010377m.g,
Carubv10008229m.g, Carubv10020374m.g, Carubv10010431m.g, Carubv10003963m.g, Carubv10009793m.g, Carubv10025135m.g, Carubv10015770m.g, Carubv10021908m.g, Carubv10007177m.g, Carubv10004491m.g, Carubv10008195m.g, Carubv10005945m.g, Carubv10014969m.g, Carubv10007183m.g, Carubv10016750m.g, Carubv10006902m.g, Carubv10019705m.g, Carubv10016747m.g, Carubv10028229m.g, Carubv10027510m.g, Carubv10010592m.g, Carubv10002645m.g, Carubv10002985m.g, Carubv10003652m.g, Carubv10007176m.g,
Carubv10028420m.g, Carubv10025076m.g, Carubv10027798m.g, Carubv10005188m.g, Carubv10011815m.g, Carubv10018702m.g, Carubv10021495m.g, Carubv10011791m.g, Carubv10004881m.g, Carubv10002331m.g, Carubv10021232m.g, Carubv10028280m.g, Carubv10004329m.g, Carubv10028373m.g, Carubv10027516m.g, Carubv10006302m.g, Carubv10018255m.g, Carubv10020415m.g, Carubv10006832m.g, Carubv10020569m.g, Carubv10014378m.g, Carubv10006304m.g, Carubv10002557m.g, Carubv10001403m.g, Carubv10022838m.g,
Carubv10023170m.g, Carubv10019547m.g, Carubv10020110m.g, Carubv10022819m.g, Carubv10006531m.g, Carubv10000409m.g, Carubv10013861m.g, Carubv10021546m.g, Carubv10005768m.g, Carubv10001155m.g, Carubv10015561m.g, Carubv10002408m.g, Carubv10015716m.g, Carubv10015375m.g, Carubv10015976m.g, Carubv10014670m.g, Carubv10020383m.g, Carubv10008618m.g, Carubv10018028m.g, Carubv10010867m.g, Carubv10002472m.g, Carubv10018925m.g, Carubv10018030m.g, Carubv10007296m.g, Carubv10002214m.g,
Carubv10021414m.g, Carubv10009044m.g, Carubv10001001m.g, Carubv10002279m.g, Carubv10012355m.g, Carubv10015188m.g, Carubv10000693m.g, Carubv10026262m.g, Carubv10028471m.g, Carubv10011912m.g, Carubv10022172m.g, Carubv10028050m.g, Carubv10015819m.g, Carubv10024538m.g, Carubv10027509m.g, Carubv10005788m.g, Carubv10012284m.g, Carubv10012879m.g, Carubv10008659m.g, Carubv10012351m.g, Carubv10002286m.g, Carubv10011269m.g, Carubv10001978m.g, Carubv10007592m.g, Carubv10006012m.g,
Carubv10012385m.g, Carubv10020185m.g, Carubv10010175m.g, Carubv10007143m.g, Carubv10026481m.g, Carubv10011563m.g, Carubv10015334m.g, Carubv10026678m.g, Carubv10022995m.g, Carubv10012918m.g, Carubv10025255m.g, Carubv10007961m.g, Carubv10022682m.g, Carubv10009930m.g, Carubv10012217m.g, Carubv10020378m.g, Carubv10012889m.g, Carubv10008007m.g, Carubv10010854m.g, Carubv10012073m.g, Carubv10026947m.g, Carubv10019011m.g, Carubv10020877m.g, Carubv10015656m.g, Carubv10022810m.g,
Carubv10021169m.g, Carubv10003725m.g, Carubv10024721m.g, Carubv10015711m.g, Carubv10019054m.g, Carubv10003240m.g, Carubv10027423m.g, Carubv10016231m.g, Carubv10001555m.g, Carubv10028384m.g, Carubv10015420m.g, Carubv10015023m.g, Carubv10018129m.g, Carubv10025593m.g, Carubv10006410m.g, Carubv10024774m.g, Carubv10020111m.g, Carubv10019991m.g, Carubv10025596m.g, Carubv10021268m.g, Carubv10025957m.g, Carubv10025003m.g, Carubv10018988m.g, Carubv10000321m.g, Carubv10025155m.g,
Carubv10010706m.g, Carubv10003384m.g, Carubv10015392m.g, Carubv10024581m.g, Carubv10026965m.g, Carubv10009215m.g, Carubv10002072m.g, Carubv10013959m.g, Carubv10018237m.g, Carubv10008854m.g, Carubv10010997m.g, Carubv10016163m.g, Carubv10027774m.g, Carubv10017219m.g, Carubv10004509m.g, Carubv10026312m.g, Carubv10011180m.g, Carubv10018972m.g, Carubv10028236m.g, Carubv10000294m.g, Carubv10013823m.g, Carubv10028227m.g, Carubv10023511m.g, Carubv10018094m.g, Carubv10028307m.g,
Carubv10027072m.g, Carubv10008192m.g, Carubv10009157m.g, Carubv10020707m.g, Carubv10011100m.g, Carubv10018613m.g, Carubv10012750m.g, Carubv10027278m.g, Carubv10013264m.g, Carubv10015696m.g, Carubv10018195m.g, Carubv10015645m.g, Carubv10021451m.g, Carubv10014768m.g, Carubv10027324m.g, Carubv10027339m.g, Carubv10018656m.g, Carubv10000215m.g, Carubv10025136m.g, Carubv10018014m.g, Carubv10018031m.g, Carubv10005734m.g, Carubv10003051m.g, Carubv10027742m.g, Carubv10003674m.g,
Carubv10012421m.g, Carubv10004663m.g, Carubv10011825m.g, Carubv10017183m.g, Carubv10005456m.g, Carubv10014523m.g, Carubv10020430m.g, Carubv10014203m.g, Carubv10012099m.g, Carubv10011333m.g, Carubv10013687m.g, Carubv10005724m.g, Carubv10024632m.g, Carubv10018693m.g, Carubv10025836m.g, Carubv10013521m.g, Carubv10025757m.g, Carubv10000468m.g, Carubv10017408m.g, Carubv10013114m.g, Carubv10001002m.g, Carubv10012989m.g, Carubv10021355m.g, Carubv10028132m.g, Carubv10015627m.g,
Carubv10001255m.g, Carubv10016139m.g, Carubv10004023m.g, Carubv10006566m.g, Carubv10019419m.g, Carubv10022466m.g, Carubv10017753m.g, Carubv10003803m.g, Carubv10002414m.g, Carubv10011032m.g, Carubv10018761m.g, Carubv10025749m.g, Carubv10015866m.g, Carubv10016396m.g, Carubv10013272m.g, Carubv10013218m.g, Carubv10020507m.g, Carubv10026209m.g, Carubv10000237m.g, Carubv10008126m.g, Carubv10011956m.g, Carubv10011878m.g, Carubv10010989m.g, Carubv10022250m.g, Carubv10021852m.g,
Carubv10021798m.g, Carubv10011464m.g, Carubv10017586m.g, Carubv10003301m.g, Carubv10021404m.g, Carubv10001856m.g, Carubv10016282m.g, Carubv10007321m.g, Carubv10007871m.g, Carubv10004260m.g, Carubv10024445m.g, Carubv10013806m.g, Carubv10012789m.g, Carubv10024378m.g, Carubv10010216m.g, Carubv10027459m.g, Carubv10022207m.g, Carubv10014648m.g, Carubv10015635m.g, Carubv10012716m.g, Carubv10001676m.g, Carubv10014702m.g, Carubv10015688m.g, Carubv10014936m.g, Carubv10009460m.g,
Carubv10006433m.g, Carubv10011847m.g, Carubv10004647m.g, Carubv10000647m.g, Carubv10013258m.g, Carubv10027047m.g, Carubv10003670m.g, Carubv10022345m.g, Carubv10012119m.g, Carubv10001655m.g, Carubv10013867m.g, Carubv10019169m.g, Carubv10020692m.g, Carubv10008562m.g, Carubv10003675m.g, Carubv10005125m.g, Carubv10022530m.g, Carubv10010586m.g, Carubv10014142m.g, Carubv10007086m.g, Carubv10017716m.g, Carubv10002745m.g, Carubv10007082m.g, Carubv10008255m.g, Carubv10020461m.g,
Carubv10014738m.g, Carubv10000356m.g, Carubv10019005m.g, Carubv10015852m.g, Carubv10012169m.g, Carubv10004082m.g, Carubv10001305m.g, Carubv10008764m.g, Carubv10024861m.g, Carubv10024328m.g, Carubv10012707m.g, Carubv10007700m.g, Carubv10025143m.g, Carubv10011865m.g, Carubv10010685m.g, Carubv10025467m.g, Carubv10010941m.g, Carubv10004146m.g, Carubv10023679m.g, Carubv10019452m.g, Carubv10000996m.g, Carubv10007062m.g, Carubv10001615m.g, Carubv10003584m.g, Carubv10018305m.g,
Carubv10018904m.g, Carubv10011544m.g, Carubv10004898m.g, Carubv10020081m.g, Carubv10015014m.g, Carubv10004754m.g, Carubv10028121m.g, Carubv10004459m.g, Carubv10006469m.g, Carubv10002213m.g, Carubv10009619m.g, Carubv10004492m.g, Carubv10016517m.g, Carubv10005799m.g, Carubv10003614m.g, Carubv10003519m.g, Carubv10009490m.g, Carubv10022537m.g, Carubv10006809m.g, Carubv10023129m.g, Carubv10014675m.g, Carubv10017463m.g, Carubv10014107m.g, Carubv10018694m.g, Carubv10024530m.g,
Carubv10026059m.g, Carubv10015436m.g, Carubv10025490m.g, Carubv10026071m.g, Carubv10015039m.g, Carubv10025340m.g, Carubv10014225m.g, Carubv10021270m.g, Carubv10004361m.g, Carubv10005961m.g, Carubv10020252m.g, Carubv10008889m.g, Carubv10019324m.g, Carubv10003279m.g, Carubv10028341m.g, Carubv10022268m.g, Carubv10004327m.g, Carubv10006342m.g, Carubv10006529m.g, Carubv10020408m.g, Carubv10018551m.g, Carubv10009313m.g, Carubv10006698m.g, Carubv10024924m.g, Carubv10007682m.g,
Carubv10014647m.g, Carubv10014741m.g, Carubv10022360m.g, Carubv10017535m.g, Carubv10017850m.g, Carubv10001425m.g, Carubv10009522m.g, Carubv10006700m.g, Carubv10028604m.g, Carubv10024683m.g, Carubv10005937m.g, Carubv10014243m.g, Carubv10013878m.g, Carubv10003433m.g, Carubv10014756m.g, Carubv10018457m.g, Carubv10020593m.g, Carubv10027378m.g, Carubv10021399m.g, Carubv10004035m.g, Carubv10018566m.g, Carubv10008730m.g, Carubv10019472m.g, Carubv10007907m.g, Carubv10002098m.g,
Carubv10011733m.g, Carubv10020608m.g, Carubv10000957m.g, Carubv10004662m.g, Carubv10001823m.g, Carubv10025254m.g, Carubv10028034m.g, Carubv10008623m.g, Carubv10016558m.g, Carubv10018751m.g, Carubv10010915m.g, Carubv10012796m.g, Carubv10005295m.g, Carubv10013578m.g, Carubv10020756m.g, Carubv10027877m.g, Carubv10004829m.g, Carubv10007973m.g, Carubv10000754m.g, Carubv10017549m.g, Carubv10020996m.g, Carubv10011929m.g, Carubv10007850m.g, Carubv10027562m.g, Carubv10006709m.g,
Carubv10010978m.g, Carubv10019546m.g, Carubv10019270m.g, Carubv10012884m.g, Carubv10024678m.g, Carubv10003457m.g, Carubv10006965m.g, Carubv10019418m.g, Carubv10006520m.g, Carubv10011285m.g, Carubv10019825m.g, Carubv10020375m.g, Carubv10009063m.g, Carubv10016304m.g, Carubv10006712m.g, Carubv10007496m.g, Carubv10026456m.g, Carubv10001931m.g, Carubv10003311m.g, Carubv10018890m.g, Carubv10011797m.g, Carubv10005564m.g, Carubv10012727m.g, Carubv10024042m.g, Carubv10007241m.g,
Carubv10003259m.g, Carubv10012731m.g, Carubv10021156m.g, Carubv10015628m.g, Carubv10000580m.g, Carubv10012360m.g, Carubv10028314m.g, Carubv10012454m.g, Carubv10003133m.g, Carubv10004006m.g, Carubv10019661m.g, Carubv10025153m.g, Carubv10006186m.g, Carubv10012302m.g, Carubv10017216m.g, Carubv10022407m.g, Carubv10016200m.g, Carubv10011137m.g, Carubv10003549m.g, Carubv10015438m.g, Carubv10000713m.g, Carubv10018385m.g, Carubv10023169m.g, Carubv10016707m.g, Carubv10002247m.g,
Carubv10007980m.g, Carubv10004156m.g, Carubv10025381m.g, Carubv10028252m.g, Carubv10008852m.g, Carubv10004360m.g, Carubv10013545m.g, Carubv10001230m.g, Carubv10007161m.g, Carubv10021297m.g, Carubv10023698m.g, Carubv10002084m.g, Carubv10010353m.g, Carubv10007586m.g, Carubv10002940m.g, Carubv10002441m.g, Carubv10023069m.g, Carubv10002126m.g, Carubv10016825m.g, Carubv10024769m.g, Carubv10015461m.g, Carubv10019459m.g, Carubv10014682m.g, Carubv10024100m.g, Carubv10025110m.g,
Carubv10015003m.g, Carubv10008575m.g, Carubv10003566m.g, Carubv10022142m.g, Carubv10012285m.g, Carubv10022247m.g, Carubv10003887m.g, Carubv10011283m.g, Carubv10027590m.g, Carubv10010383m.g, Carubv10018561m.g, Carubv10009851m.g, Carubv10002994m.g, Carubv10007372m.g, Carubv10006816m.g, Carubv10012370m.g, Carubv10012545m.g, Carubv10011546m.g, Carubv10002204m.g, Carubv10012511m.g, Carubv10008803m.g, Carubv10009062m.g, Carubv10001476m.g, Carubv10028594m.g, Carubv10026572m.g,
Carubv10009736m.g, Carubv10003535m.g, Carubv10001865m.g, Carubv10003699m.g, Carubv10026376m.g, Carubv10027364m.g, Carubv10017704m.g, Carubv10014259m.g, Carubv10015959m.g, Carubv10015430m.g, Carubv10013732m.g, Carubv10013000m.g, Carubv10007476m.g, Carubv10015669m.g, Carubv10028186m.g, Carubv10026919m.g, Carubv10015270m.g, Carubv10018993m.g, Carubv10007039m.g
